Organism: Paralcaligenes KSB-10, genome GCF_021266465.1 (Betaproteobacteria); 10 of 10 orthologous groups of one pathway present.

- PyrB, Asparta (COG0540; Hte carbamoyltransferase, catalytic subunit): LSG25_RS03895 (WP_232743404.1, 430 aa)
- PyrC, Dihydroorotase (COG0418; EC 3.5.2.3): LSG25_RS08165 (WP_232744176.1, 355 aa)
- AllB, Dihydroorotase (COG0044; EC 3.5.2.3): LSG25_RS09310 (WP_232744376.1, 467 aa), LSG25_RS13565 (WP_232741454.1, 455 aa), LSG25_RS16940 (WP_232742059.1, 454 aa)
- PyrD, Dihydroorotate dehydrogenase (COG0167; EC 1.3.5.2): LSG25_RS10300 (WP_232740855.1, 345 aa)
- PyrE, Orotate phosphoribosyltransferase (COG0461; EC 2.4.2.10): LSG25_RS12205 (WP_232744671.1, 227 aa)
- PyrF, Orotidine-5'-phosphate decarboxylase (COG0284; EC 4.1.1.23): LSG25_RS19565 (WP_232742533.1, 271 aa)
- Adk, Adenylate kinase (COG0563; EC 2.7.4.3): LSG25_RS00805 (WP_232742841.1, 224 aa)
- PyrH, Uridylate kinase (COG0528; EC 2.7.4.22): LSG25_RS03020 (WP_232743243.1, 238 aa)
- Ndk, Nucleoside diphosphate kinase (COG0105; EC 2.7.4.6): LSG25_RS04225 (WP_232743463.1, 141 aa)
- PyrG, CTP synthase (UTP-ammonia lyase) (COG0504; EC 6.3.4.2): LSG25_RS06310 (WP_232743846.1, 552 aa)

Pathway or system: Pyrimidine biosynthesis.
